A KEGG organism pathway
Organism: Aliarcobacter faecis (Prokaryotes > Bacteria > Campylobacterota > Aliarcobacter)
Derived from the reference map by orthology, which does not show that the pathway is active here.

Reaction sequence 1
Step 1: L-Valine <=> 3-Methyl-2-oxobutanoic acid. L-Valine + 2-Oxoglutarate <=> 3-Methyl-2-oxobutanoic acid + L-Glutamate (R01214, EC 2.6.1.42). Catalysed by branched-chain amino acid aminotransferase: ilvE (AFAEC_2184).
Step 2: 3-Methyl-2-oxobutanoic acid => 2-Dehydropantoate. 5,10-Methylenetetrahydrofolate + 3-Methyl-2-oxobutanoic acid + H2O <=> Tetrahydrofolate + 2-Dehydropantoate (R01226, EC 2.1.2.11). Catalysed by 3-methyl-2-oxobutanoate hydroxymethyltransferase: panB (AFAEC_0532).
Step 3: 2-Dehydropantoate <=> (R)-Pantoate. (R)-Pantoate + NADP+ <=> 2-Dehydropantoate + NADPH + H+ (R02472, EC 1.1.1.169). Catalysed by 2-dehydropantoate 2-reductase: panE (AFAEC_1840).
Step 4: New starting compound: L-Aspartate => beta-Alanine. L-Aspartate <=> beta-Alanine + CO2 (R00489, EC 4.1.1.11). Catalysed by aspartate 1-decarboxylase: panD (AFAEC_0510).
Step 5: (R)-Pantoate + beta-Alanine => Pantothenate. ATP + (R)-Pantoate + beta-Alanine <=> AMP + Diphosphate + Pantothenate (R02473, EC 6.3.2.1). Catalysed by pantoate--beta-alanine ligase: panC (AFAEC_2054).

Reaction sequence 2
Step 1: Pantothenate => D-4'-Phosphopantothenate. ATP + Pantothenate <=> ADP + D-4'-Phosphopantothenate (R03018, EC 2.7.1.33). Catalysed by type III pantothenate kinase: coaX (AFAEC_1908).
Step 2: D-4'-Phosphopantothenate => (R)-4'-Phosphopantothenoyl-L-cysteine. CTP + D-4'-Phosphopantothenate + L-Cysteine <=> CMP + Diphosphate + (R)-4'-Phosphopantothenoyl-L-cysteine (R04231, EC 6.3.2.5). Catalysed by phosphopantothenoylcysteine decarboxylase / phosphopantothenate---cysteine ligase: dfp (AFAEC_0156).
Step 3: (R)-4'-Phosphopantothenoyl-L-cysteine => Pantetheine 4'-phosphate. (R)-4'-Phosphopantothenoyl-L-cysteine <=> Pantetheine 4'-phosphate + CO2 (R03269, EC 4.1.1.36). Catalysed by phosphopantothenoylcysteine decarboxylase / phosphopantothenate---cysteine ligase: dfp.
Step 4: Pantetheine 4'-phosphate <=> Dephospho-CoA. ATP + Pantetheine 4'-phosphate <=> Diphosphate + Dephospho-CoA (R03035, EC 2.7.7.3). Catalysed by pantetheine-phosphate adenylyltransferase: coaD (AFAEC_1400).
Step 5: Dephospho-CoA => CoA. ATP + Dephospho-CoA <=> ADP + CoA (R00130, EC 2.7.1.24). Catalysed by dephospho-CoA kinase: coaE (AFAEC_2179).

Further reactions
CoA + Apo-[acyl-carrier protein] => Acyl-carrier protein + Adenosine 3',5'-bisphosphate. CoA + Apo-[acyl-carrier protein] <=> Adenosine 3',5'-bisphosphate + Acyl-carrier protein (R01625, EC 2.7.8.7). Catalysed by holo-[acyl-carrier protein] synthase: acpS (AFAEC_2052).
Pyruvate => (S)-2-Acetolactate. (S)-2-Acetolactate + CO2 <=> 2 Pyruvate (R00226, EC 2.2.1.6). Catalysed by acetolactate synthase I/II/III large subunit: als (AFAEC_0039), ilvI (AFAEC_1278); acetolactate synthase I/III small subunit: ilvH (AFAEC_1277).
(S)-2-Acetolactate => (R)-2,3-Dihydroxy-3-methylbutanoate. (R)-2,3-Dihydroxy-3-methylbutanoate + NADP+ <=> (S)-2-Acetolactate + NADPH + H+ (R04439, EC 1.1.1.86). Catalysed by ketol-acid reductoisomerase: ilvC (AFAEC_2037).
(R)-2,3-Dihydroxy-3-methylbutanoate => 3-Methyl-2-oxobutanoic acid. (R)-2,3-Dihydroxy-3-methylbutanoate <=> 3-Methyl-2-oxobutanoic acid + H2O (R04441, EC 4.2.1.9). Catalysed by dihydroxy-acid dehydratase: ilvD (AFAEC_0183).
Pantetheine => Pantetheine 4'-phosphate. ATP + Pantetheine <=> ADP + Pantetheine 4'-phosphate (R02971, EC 2.7.1.33). Catalysed by type III pantothenate kinase: coaX.
N-((R)-Pantothenoyl)-L-cysteine => (R)-4'-Phosphopantothenoyl-L-cysteine. ATP + N-((R)-Pantothenoyl)-L-cysteine <=> ADP + (R)-4'-Phosphopantothenoyl-L-cysteine (R04391, EC 2.7.1.33). Catalysed by type III pantothenate kinase: coaX.

This pathway is Pantothenate and CoA biosynthesis - Aliarcobacter faecis.
KEGG pathway afc00770
Class: Metabolism > Metabolism of cofactors and vitamins

Modules complete in this genome
Valine/isoleucine biosynthesis, pyruvate => valine / 2-oxobutanoate => isoleucine (M00019)
Pantothenate biosynthesis, valine/L-aspartate => pantothenate (M00119)
Coenzyme A biosynthesis, pantothenate => CoA (M00120)
